One subsystem of EMBL GEMs Thioalkalivibrio thiocyanodenitrificans ARhD 1, a genome-scale metabolic model of Thioalkalivibrio thiocyanodenitrificans ARhD 1: 11 reactions and 7 genes.
The model file names no subsystems; reactions are grouped by the subsystem or pathway that their identifiers have in BiGG, VMH, KEGG or MetaCyc, so a group may be only a fragment of its pathway.

reaction | equation | compartment | EC | gene rule | PMID
Murein D,D-carboxypeptidase (murein5p3p) (periplasm) | H2O + Two linked disacharide pentapeptide and tripeptide murein units (uncrosslinked, middle of chain) -> D-Alanine + Two linked disacharide tetrapeptide and tripeptide murein units (uncrosslinked, middle of chain) | periplasm | 3.4.16.4 | WP_018231520.1 or WP_018233678.1 | -
Murein polymerizing transglycosylase | 2 Undecaprenyl-diphospho-N-acetylmuramoyl-(N-acetylglucosamine)-L-ala-D-glu-meso-2,6-diaminopimeloyl-D-ala-D-ala [cytosol] -> 2 H+ [cytosol] + 2 Undecaprenyl diphosphate [cytosol] + Two linked disacharide pentapeptide murein units (uncrosslinked, middle of chain) [periplasm] | several | - | WP_018231636.1 or WP_018232844.1 or (WP_018231636.1 and WP_051079991.1) or (WP_018232844.1 and WP_051079991.1) | -
Murein crosslinking transpeptidase 1A:(A2pm->D-ala) (periplasm) | Two linked disacharide pentapeptide murein units (uncrosslinked, middle of chain) -> D-Alanine + Two disacharide linked murein units, pentapeptide crosslinked tetrapeptide (A2pm->D-ala) (middle of chain) | periplasm | - | WP_018231636.1 or WP_018232392.1 or WP_018232844.1 or WP_018233674.1 | -
Murein D,D-carboxypeptidase (murein5px4p) (periplasm) | H2O + Two disacharide linked murein units, pentapeptide crosslinked tetrapeptide (A2pm->D-ala) (middle of chain) -> D-Alanine + Two disacharide linked murein units, tetrapeptide corsslinked tetrapeptide (A2pm->D-ala) (middle of chain) | periplasm | 3.4.16.4 | WP_018231520.1 or WP_018233678.1 | -
Murein crosslinking transpeptidase 1B:(A2pm->A2pm) (periplasm) | Two linked disacharide pentapeptide murein units (uncrosslinked, middle of chain) -> D-Alanyl-D-alanine + Two disacharide linked murein units, pentapeptide corsslinked tripeptide (A2pm->A2pm) (middle of chain) | periplasm | - | WP_018231636.1 or WP_018232844.1 | -
Murein L,D-carboxypeptidase (murein5px3p) (periplasm) | H2O + Two disacharide linked murein units, pentapeptide corsslinked tripeptide (A2pm->A2pm) (middle of chain) -> D-Alanyl-D-alanine + Two disacharide linked murein units, tripeptide crosslinked tripeptide (A2pm->A2pm) (middle of chain) | periplasm | 3.4.17.13 | - | -
Murein D,D-carboxypeptidase (murein5p5p) (periplasm) | H2O + Two linked disacharide pentapeptide murein units (uncrosslinked, middle of chain) -> D-Alanine + Two linked disacharide pentapeptide and tetrapeptide murein units (uncrosslinked, middle of chain) | periplasm | 3.4.16.4 | WP_018231520.1 or WP_018233678.1 | -
Murein D,D-carboxypeptidase (murein5p4p) (periplasm) | H2O + Two linked disacharide pentapeptide and tetrapeptide murein units (uncrosslinked, middle of chain) -> D-Alanine + Two linked disacharide tetrapeptide murein units (uncrosslinked, middle of chain) | periplasm | 3.4.16.4 | WP_018231520.1 or WP_018233678.1 | -
Murein polymerizing transglycosylase 2 (three linked units) | Undecaprenyl-diphospho-N-acetylmuramoyl-(N-acetylglucosamine)-L-ala-D-glu-meso-2,6-diaminopimeloyl-D-ala-D-ala [cytosol] + Two linked disacharide pentapeptide murein units (uncrosslinked, middle of chain) [periplasm] -> H+ [cytosol] + Undecaprenyl diphosphate [cytosol] + Three linked disacharide pentapeptide murein units (uncrosslinked, middle of chain) [periplasm] | several | - | WP_018231636.1 or WP_018232844.1 or (WP_018231636.1 and WP_051079991.1) or (WP_018232844.1 and WP_051079991.1) | -
Murein crosslinking transpeptidase 1A:(A2pm->D-ala) (periplasm) | Three linked disacharide pentapeptide murein units (uncrosslinked, middle of chain) -> 2 D-Alanine + Three disacharide linked murein units (pentapeptide crosslinked tetrapeptide (A2pm->D-ala) tetrapeptide corsslinked tetrapeptide (A2pm->D-ala)) (middle of chain) | periplasm | - | WP_018231636.1 or WP_018232392.1 or WP_018232844.1 or WP_018233674.1 | -
Murein D,D-carboxypeptidase (murein5px4px4p) (periplasm) | H2O + Three disacharide linked murein units (pentapeptide crosslinked tetrapeptide (A2pm->D-ala) tetrapeptide corsslinked tetrapeptide (A2pm->D-ala)) (middle of chain) -> D-Alanine + Three disacharide linked murein units (tetrapeptide crosslinked tetrapeptide (A2pm->D-ala) & tetrapeptide corsslinked tetrapeptide (A2pm->D-ala)) (middle of chain) | periplasm | 3.4.16.4 | WP_018231520.1 or WP_018233678.1 | -

Genes: WP_018231636.1, WP_018232392.1, WP_018232844.1, WP_018233674.1, WP_018231520.1, WP_018233678.1, WP_051079991.1

Subsystem: Murein Biosynthesis